16bestgem Fragilariopsis cylindrus: tetradecanoate biosynthesis (mitochondria)
Organism: Fragilariopsis cylindrus
25 reactions and 23 genes.

reaction | equation | compartment | EC | gene rule | PMID
acetoacetyl-[acyl-carrier protein] reductase | an acetoacetyl-[acp] + NADPH + H+ => a (3R)-3-hydroxybutanoyl-[acp] + NADP+ | cytosol | - | (FRACYDRAFT_223820) or (FRACYDRAFT_208648) or (FRACYDRAFT_200536 and FRACYDRAFT_209709 and FRACYDRAFT_156363) or (FRACYDRAFT_243934) or (FRACYDRAFT_274358 and FRACYDRAFT_232706 and FRACYDRAFT_188091) or (FRACYDRAFT_242202 and FRACYDRAFT_141982) or (FRACYDRAFT_274358) or (FRACYDRAFT_232706) or (FRACYDRAFT_197230) or (FRACYDRAFT_188091) or (FRACYDRAFT_208887) | -
(3R)-3-hydroxybutanoyl-[acyl-carrier-protein] hydratase | a (3R)-3-hydroxybutanoyl-[acp] => H2O + a (2E)-but-2-enoyl-[acp] | cytosol | - | FRACYDRAFT_232938 | -
crotonyl-[acyl-carrier protein] reductase (NADP) | a (2E)-but-2-enoyl-[acp] + NADPH + H+ => a butanoyl-[acp] + NADP+ | cytosol | - | (FRACYDRAFT_173527) or (FRACYDRAFT_232542) | -
3-oxo-hexanoyl-[acyl-carrier protein] synthase | a butanoyl-[acp] + malonyl-CoA + H+ => CO2 + CoA + a 3-oxohexanoyl-[acp] | cytosol | - | (FRACYDRAFT_271240 and FRACYDRAFT_228745) or (FRACYDRAFT_262994) or (FRACYDRAFT_291592) or (FRACYDRAFT_185617) or (FRACYDRAFT_271240) or (FRACYDRAFT_260660) | -
3-hydroxyhexanoyl-[acyl-carrier protein] reductase | a 3-oxohexanoyl-[acp] + NADPH + H+ => a (3R)-3-hydroxyhexanoyl-[acp] + NADP+ | cytosol | - | (FRACYDRAFT_188091) or (FRACYDRAFT_208648) or (FRACYDRAFT_223820) or (FRACYDRAFT_200536 and FRACYDRAFT_209709 and FRACYDRAFT_156363) or (FRACYDRAFT_243934) or (FRACYDRAFT_274358 and FRACYDRAFT_232706 and FRACYDRAFT_188091) or (FRACYDRAFT_242202 and FRACYDRAFT_141982) or (FRACYDRAFT_274358) or (FRACYDRAFT_232706) or (FRACYDRAFT_197230) or (FRACYDRAFT_208887) | -
(3R)-3-Hydroxybutanoyl-[acyl-carrier-protein] hydro-lyase | a (3R)-3-hydroxyhexanoyl-[acp] => a (2E)-hex-2-enoyl-[acp] + H2O | cytosol | - | FRACYDRAFT_232938 | -
trans hex-2-enoyl-[acp] reductase | a (2E)-hex-2-enoyl-[acp] + NADPH + H+ => a hexanoyl-[acp] + NADP+ | cytosol | - | (FRACYDRAFT_173527) or (FRACYDRAFT_232542) | -
3-oxo-octanoyl-[acyl-carrier protein] synthase | malonyl-CoA + H+ + a hexanoyl-[acp] => a 3-oxooctanoyl-[acp] + CO2 + CoA | cytosol | - | (FRACYDRAFT_271240 and FRACYDRAFT_228745) or (FRACYDRAFT_262994) or (FRACYDRAFT_291592) or (FRACYDRAFT_185617) or (FRACYDRAFT_271240) or (FRACYDRAFT_260660) | -
3-oxo-octanoyl-[acyl-carrier protein] reductase | a 3-oxooctanoyl-[acp] + NADPH + H+ => a (3R)-3-hydroxyoctanoyl-[acp] + NADP+ | cytosol | - | (FRACYDRAFT_223820) or (FRACYDRAFT_208648) or (FRACYDRAFT_200536 and FRACYDRAFT_209709 and FRACYDRAFT_156363) or (FRACYDRAFT_243934) or (FRACYDRAFT_274358 and FRACYDRAFT_232706 and FRACYDRAFT_188091) or (FRACYDRAFT_242202 and FRACYDRAFT_141982) or (FRACYDRAFT_274358) or (FRACYDRAFT_232706) or (FRACYDRAFT_197230) or (FRACYDRAFT_188091) or (FRACYDRAFT_208887) | -
(3R)-3-hydroxyoctanoyl-[acyl-carrier protein] hydro-lyase (oct-2-enoyl-[acyl-carrier protein]-forming) | a (3R)-3-hydroxyoctanoyl-[acp] => a (2E)-oct-2-enoyl-[acp] + H2O | cytosol | - | FRACYDRAFT_232938 | -
trans oct-2-enoyl-[acyl-carrier protein] reductase | a (2E)-oct-2-enoyl-[acp] + NADPH + H+ => an octanoyl-[acp] + NADP+ | cytosol | - | (FRACYDRAFT_173527) or (FRACYDRAFT_232542) | -
3-oxo-decanoyl-[acyl-carrier protein] synthase | an octanoyl-[acp] + malonyl-CoA + H+ => a 3-oxodecanoyl-[acp] + CO2 + CoA | cytosol | - | (FRACYDRAFT_271240 and FRACYDRAFT_228745) or (FRACYDRAFT_262994) or (FRACYDRAFT_291592) or (FRACYDRAFT_185617) or (FRACYDRAFT_271240) or (FRACYDRAFT_260660) | -
3-oxo-decanoyl-[acyl-carrier protein] reductase | a 3-oxodecanoyl-[acp] + NADPH + H+ => a (3R)-3-hydroxydecanoyl-[acp] + NADP+ | cytosol | - | (FRACYDRAFT_208648) or (FRACYDRAFT_200536 and FRACYDRAFT_209709 and FRACYDRAFT_156363) or (FRACYDRAFT_188091) or (FRACYDRAFT_223820) or (FRACYDRAFT_243934) or (FRACYDRAFT_274358 and FRACYDRAFT_232706 and FRACYDRAFT_188091) or (FRACYDRAFT_242202 and FRACYDRAFT_141982) or (FRACYDRAFT_274358) or (FRACYDRAFT_232706) or (FRACYDRAFT_197230) | -
(3R)-3-hydroxydecanoyl-[acyl-carrier protein] hydro-lyase | a (3R)-3-hydroxydecanoyl-[acp] => a (2E)-dec-2-enoyl-[acp] + H2O | cytosol | - | FRACYDRAFT_232938 | -
trans-Δ2-decenoyl-[acp]reductase | a (2E)-dec-2-enoyl-[acp] + NADPH + H+ => a decanoyl-[acp] + NADP+ | cytosol | - | (FRACYDRAFT_173527) or (FRACYDRAFT_232542) | -
3-oxo-dodecanoyl-[acyl-carrier protein] synthase | a decanoyl-[acp] + malonyl-CoA + H+ => a 3-oxododecanoyl-[acp] + CO2 + CoA | cytosol | - | (FRACYDRAFT_271240 and FRACYDRAFT_228745) or (FRACYDRAFT_262994) or (FRACYDRAFT_291592) or (FRACYDRAFT_185617) or (FRACYDRAFT_271240) or (FRACYDRAFT_260660) | -
3-oxo-dodecanoyl-[acyl-carrier protein] reductase | a 3-oxododecanoyl-[acp] + NADPH + H+ => a (3R)-3-hydroxydodecanoyl-[acp] + NADP+ | cytosol | - | (FRACYDRAFT_188091) or (FRACYDRAFT_208648) or (FRACYDRAFT_223820) or (FRACYDRAFT_200536 and FRACYDRAFT_209709 and FRACYDRAFT_156363) or (FRACYDRAFT_243934) or (FRACYDRAFT_274358 and FRACYDRAFT_232706 and FRACYDRAFT_188091) or (FRACYDRAFT_242202 and FRACYDRAFT_141982) or (FRACYDRAFT_274358) or (FRACYDRAFT_232706) or (FRACYDRAFT_197230) | -
(3R)-3-Hydroxybutanoyl-[acyl-carrier-protein] hydro-lyase | a (3R)-3-hydroxydodecanoyl-[acp] => a (2E)-dodec-2-enoyl-[acp] + H2O | cytosol | - | FRACYDRAFT_232938 | -
trans dodec-2-enoyl-[acyl-carrier protein] reductase | a (2E)-dodec-2-enoyl-[acp] + NADPH + H+ => a dodecanoyl-[acp] + NADP+ | cytosol | - | (FRACYDRAFT_173527) or (FRACYDRAFT_232542) | -
Dodecanoyl-[acyl-carrier-protein] hydrolase | a dodecanoyl-[acp] + H2O => a soluble [acyl-carrier protein] + laurate + H+ | cytosol | - | FRACYDRAFT_235828 | -
3-oxo-meristoyl-[acyl-carrier protein] synthase | a dodecanoyl-[acp] + malonyl-CoA + H+ => a 3-oxotetradecanoyl-[acp] + CO2 + CoA | cytosol | - | (FRACYDRAFT_291592) or (FRACYDRAFT_271240) or (FRACYDRAFT_271240 and FRACYDRAFT_228745) or (FRACYDRAFT_260660) or (FRACYDRAFT_262994) or (FRACYDRAFT_185617) | -
3-oxo-meristoyl-[acyl-carrier protein] reductase | a 3-oxotetradecanoyl-[acp] + NADPH + H+ => a (3R)-3-hydroxytetradecanoyl-[acp] + NADP+ | cytosol | - | (FRACYDRAFT_208648) or (FRACYDRAFT_274358 and FRACYDRAFT_232706 and FRACYDRAFT_188091) or (FRACYDRAFT_243934) or (FRACYDRAFT_242202 and FRACYDRAFT_141982) or (FRACYDRAFT_200536 and FRACYDRAFT_209709 and FRACYDRAFT_156363) or (FRACYDRAFT_274358) or (FRACYDRAFT_232706) or (FRACYDRAFT_197230) or (FRACYDRAFT_223820) or (FRACYDRAFT_188091) | -
(3R)-3-Hydroxypalmitoyl-[acyl-carrier-protein] hydro-lyase | a (3R)-3-hydroxytetradecanoyl-[acp] => a (2E)-tetradec-2-enoyl-[acp] + H2O | cytosol | - | FRACYDRAFT_232938 | -
trans tetradec-2-enoyl-[acyl-carrier-protein] reductase | a (2E)-tetradec-2-enoyl-[acp] + NADPH + H+ => a myristoyl-[acp] + NADP+ | cytosol | - | (FRACYDRAFT_173527) or (FRACYDRAFT_232542) | -
myristoyl-ACP hydrolase activity | a myristoyl-[acp] + H2O => a soluble [acyl-carrier protein] + tetradecanoate + H+ | cytosol | - | FRACYDRAFT_235828 | -

Genes: FRACYDRAFT_235828, FRACYDRAFT_232938, FRACYDRAFT_223820, FRACYDRAFT_208648, FRACYDRAFT_200536, FRACYDRAFT_209709, FRACYDRAFT_156363, FRACYDRAFT_243934, FRACYDRAFT_274358, FRACYDRAFT_232706, FRACYDRAFT_188091, FRACYDRAFT_242202, FRACYDRAFT_141982, FRACYDRAFT_197230, FRACYDRAFT_208887, FRACYDRAFT_173527, FRACYDRAFT_232542, FRACYDRAFT_271240, FRACYDRAFT_228745, FRACYDRAFT_262994, FRACYDRAFT_291592, FRACYDRAFT_185617, FRACYDRAFT_260660